Lactobacillus sp. strain OTU4228 (Tjmoutinho/Lactobacillus): Lysine biosynthesis
Organism: Lactobacillus sp.
7 reactions and 4 genes.
The model file names no subsystems; reactions are grouped by the subsystem or pathway that their identifiers have in BiGG, VMH, KEGG or MetaCyc, so a group may be only a fragment of its pathway.

1. N6-Acetyl-LL-2,6-diaminoheptanedioate amidohydrolase (rxn01972_c), EC 3.5.1.47
   H2O + N-acetyl-LL-2,6-diaminopimelate ⇌ Acetate + LL-2,6-Diaminopimelate  (cytosol)
   Genes: 1591_._6_._peg_._770

2. LL-2,6-Diaminoheptanedioate 2-epimerase (rxn01974_c), EC 5.1.1.7
   LL-2,6-Diaminopimelate ⇌ meso-2,6-Diaminopimelate  (cytosol)
   Genes: 1591_._6_._peg_._766

3. meso-2,6-diaminoheptanedioate carboxy-lyase (L-lysine-forming) (rxn00313_c), EC 4.1.1.20
   H+ + meso-2,6-Diaminopimelate → CO2 + L-Lysine  (cytosol)
   Genes: 1591_._6_._peg_._768

4. UDP-N-acetylmuramoyl-L-alanyl-D-glutamate:(L)-meso-2,6-diaminoheptanedioate gamma-ligase (ADP-forming) (rxn02011_c), EC 6.3.2.13
   ATP + meso-2,6-Diaminopimelate + UDP-N-acetylmuramoyl-L-alanyl-D-glutamate → ADP + Phosphate + H+ + UDP-N-acetylmuramoyl-L-alanyl-D-gamma-glutamyl-meso-2-6-diaminopimelate  (cytosol)

5. UDP-N-acetylmuramoyl-L-alanyl-D-glutamyl-meso-2,6-diaminoheptanedioate:D-alanyl-D-alanine ligase(ADP-forming) (rxn03164_c), EC 6.3.2.10, 6.3.2.15
   ATP + Ala-Ala + UDP-N-acetylmuramoyl-L-alanyl-D-gamma-glutamyl-meso-2-6-diaminopimelate → ADP + Phosphate + H+ + UDP-N-acetylmuramoyl-L-alanyl-D-glutamyl-6-carboxy-L-lysyl-D-alanyl- D-alanine  (cytosol)

6. rxn03012 (rxn03012_c), EC 3.5.99.-
   L-2-Amino-6-oxopimelate → H2O + H+ + tetrahydrodipicolinate  (cytosol)

7. Acetyl-CoA:L-2,3,4,5-tetrahydrodipicolinate N2-acetyltransferase (rxn03030_c), EC 2.3.1.89
   H2O + Acetyl-CoA + tetrahydrodipicolinate ⇌ CoA + L-2-Acetamido-6-oxopimelate  (cytosol)
   Genes: 1591_._6_._peg_._769